Organism: Mesorhizobium denitrificans. Proteins placed by automatic annotation (unreviewed entries).

Sub-pathway: heme A from heme O
Step 1 of 1: heme a synthase (EC 1.17.99.9). Genes: ctaA (DY251_17390, A0A371X8N3)
  Fe(II)-heme o + 2 A + H2O = Fe(II)-heme a + 2 AH2 [RHEA:63388]

Pathway: heme A biosynthesis (porphyrin-containing compound metabolism) in Mesorhizobium denitrificans.
